Organism: Rhizocola hellebori. Proteins placed by automatic annotation (unreviewed entries).

Member: 5-amino-6-(D-ribitylamino)uracil--L-tyrosine 4-hydroxyphenyl transferase (EC 2.5.1.147); 7,8-didemethyl-8-hydroxy-5-deazariboflavin synthase (EC 4.3.1.32). Genes: fbiC (Rhe02_56760, A0A8J3QD69)
  5-amino-6-(D-ribitylamino)uracil + L-tyrosine + S-adenosyl-L-methionine = 5-amino-5-(4-hydroxybenzyl)-6-(D-ribitylimino)-5,6-dihydrouracil + 2-iminoacetate + 5'-deoxyadenosine + L-methionine + H(+) [RHEA:55200]
  5-amino-5-(4-hydroxybenzyl)-6-(D-ribitylimino)-5,6-dihydrouracil + S-adenosyl-L-methionine = 7,8-didemethyl-8-hydroxy-5-deazariboflavin + 5'-deoxyadenosine + L-methionine + NH4(+) + H(+) [RHEA:55204]

Pathway: coenzyme F0 biosynthesis (cofactor biosynthesis) in Rhizocola hellebori.
